Oxidative Phosphorylation in Treponema phagedenis 4A
Subsystem of EMBL GEMs Treponema phagedenis 4A, a genome-scale metabolic model of Treponema phagedenis 4A. It holds 3 reactions and 2 genes.
The model file names no subsystems; reactions are grouped by the subsystem or pathway that their identifiers have in BiGG, VMH, KEGG or MetaCyc, so a group may be only a fragment of its pathway.

- L-Lactate + Ubiquinone-8 -> Pyruvate + Ubiquinol-8 in the cytosol. L-Lactate dehydrogenase (ubiquinone) (EC 1.1.2.3), encoded by WP_024752686.1.
- L-Lactate + Menaquinone 8 -> Menaquinol 8 + Pyruvate in the cytosol. L-Lactate dehydrogenase (menaquinone) (EC 1.1.2.3), encoded by WP_024752686.1.
- H+ + NADPH + Oxidized thioredoxin -> NADP+ + Reduced thioredoxin in the cytosol. Thioredoxin reductase (NADPH) (EC 1.8.1.9), encoded by trxB [WP_024753056_1].